A KEGG organism pathway
Organism: Catellatospora sp. IY07-71 (Prokaryotes > Bacteria > Actinomycetota > Catellatospora)
Derived from the reference map by orthology, which does not show that the pathway is active here.

Reactions:
Urea => CO2. Urea + H2O <=> CO2 + 2 Ammonia (R00131, EC 3.5.1.5). Catalysed by urease subunit alpha: ureC (CS0771_61900); urease subunit beta: ureB (CS0771_61890); urease subunit gamma: ureA (CS0771_61880).
Urea => Urea-1-carboxylate. ATP + Urea + HCO3- <=> ADP + Orthophosphate + Urea-1-carboxylate (R00774, EC 6.3.4.6). Catalysed by urea/guanidine carboxylase: CS0771_54870.
Urea-1-carboxylate => CO2. Urea-1-carboxylate + H2O <=> 2 CO2 + 2 Ammonia (R00005, EC 3.5.1.54). Catalysed by allophanate hydrolase: amiE (CS0771_54880).
Urea => HCO3-. Urea + 2 H2O <=> HCO3- + 2 Ammonia (R13420, EC 3.5.1.5). Catalysed by urease subunit alpha: ureC; urease subunit beta: ureB; urease subunit gamma: ureA.
ATP + Guanidine + HCO3- <=> ADP + Orthophosphate + Carboxyguanidine (R13626, EC 6.3.4.26). Catalysed by urea/guanidine carboxylase: CS0771_54870.

The pathway described above: Atrazine degradation - Catellatospora sp. IY07-71
KEGG pathway cati00791
Class: Metabolism > Xenobiotics biodegradation and metabolism
